Organism: Christiangramia gaetbulicola. Proteins placed by automatic annotation (unreviewed entries).

Sub-pathway: (S)-tetrahydrodipicolinate from L-aspartate
Step 1 of 4: aspartate kinase (EC 2.7.2.4). Genes: C8P64_1667 (A0A2T6AH66), C8P64_0758 (A0A2T6ALY7)
  L-aspartate + ATP = 4-phospho-L-aspartate + ADP [RHEA:23776]
Step 1 of 4: aspartate kinase (EC 2.7.2.4); homoserine dehydrogenase (EC 1.1.1.3). Genes: C8P64_3078 (A0A2T6AFN8)
  L-aspartate + ATP = 4-phospho-L-aspartate + ADP [RHEA:23776]
  L-homoserine + NAD(+) = L-aspartate 4-semialdehyde + NADH + H(+) [RHEA:15757]
  L-homoserine + NADP(+) = L-aspartate 4-semialdehyde + NADPH + H(+) [RHEA:15761]
Step 2 of 4: aspartate-semialdehyde dehydrogenase (EC 1.2.1.11). Genes: asd (C8P64_0965, A0A2T6AMH7)
  L-aspartate 4-semialdehyde + phosphate + NADP(+) = 4-phospho-L-aspartate + NADPH + H(+) [RHEA:24284]
Step 3 of 4: 4-hydroxy-tetrahydrodipicolinate synthase (EC 4.3.3.7). Genes: dapA (C8P64_2288, A0A2T6AIV7)
  L-aspartate 4-semialdehyde + pyruvate = (2S,4S)-4-hydroxy-2,3,4,5-tetrahydrodipicolinate + H2O + H(+) [RHEA:34171]
Step 4 of 4: 4-hydroxy-tetrahydrodipicolinate reductase (EC 1.17.1.8). Genes: dapB (C8P64_2170, A0A2T6AIK7)
  (S)-2,3,4,5-tetrahydrodipicolinate + NAD(+) + H2O = (2S,4S)-4-hydroxy-2,3,4,5-tetrahydrodipicolinate + NADH + H(+) [RHEA:35323]
  (S)-2,3,4,5-tetrahydrodipicolinate + NADP(+) + H2O = (2S,4S)-4-hydroxy-2,3,4,5-tetrahydrodipicolinate + NADPH + H(+) [RHEA:35331]

Sub-pathway: DL-2,6-diaminopimelate from LL-2,6-diaminopimelate
Step 1 of 1: diaminopimelate epimerase (EC 5.1.1.7). Genes: dapF (C8P64_2310, A0A2T6AJ01)
  (2S,6S)-2,6-diaminopimelate = meso-2,6-diaminopimelate [RHEA:15393]

Sub-pathway: L-lysine from DL-2,6-diaminopimelate
Step 1 of 1: diaminopimelate decarboxylase (EC 4.1.1.20). Genes: lysA (C8P64_2221, A0A2T6AIQ1)
  meso-2,6-diaminopimelate + H(+) = L-lysine + CO2 [RHEA:15101]

Pathway: L-lysine biosynthesis via DAP pathway (amino-acid biosynthesis) in Christiangramia gaetbulicola.
